9691 (GEMsforTrophicLevels): Nucleotide metabolism
Organism: Panthera pardus
125 reactions and 150 genes.

1. HMR_3965, EC 3.6.1.23
   dUDP + H2O → dUMP + H+ + Pi  (cytosol)
   Genes: LOC109273815 or DUT

2. HMR_3968, EC 2.7.4.9
   ADP + dUDP ⇌ ATP + dUMP  (cytosol)
   Genes: DTYMK

3. Nucleoside-Triphosphate Diphosphatase, EC 3.6.1.19
   ATP + H2O → AMP + H+ + PPi  (mitochondria)
   Genes: ITPA

4. HMR_3967, EC 2.7.4.14
   CDP + GDP ⇌ CMP + GTP  (cytosol)
   Genes: ENSPPRG00000011257

5. HMR_3999, EC 3.6.1.5
   ADP + H2O → AMP + H+ + Pi  (extracellular)
   Genes: ENTPD3 or ENTPD8 or ENTPD1
   Evidence: PMID 11278936

6. HMR_4024, EC 2.7.4.14, 2.7.4.25
   ADP + CDP ⇌ ATP + CMP  (cytosol)
   Genes: ENSPPRG00000011257
   Evidence: PMID 10462544, 11912132, 132087, 7581800, 8867780

7. HMR_4026, EC 2.7.4.14
   ADP + CDP ⇌ ATP + CMP  (mitochondria)
   Genes: CMPK2
   Evidence: PMID 10462544, 11912132, 132087, 7581800, 8867780

8. HMR_4054, EC 2.7.1.21
   ATP + thymidine → ADP + dTMP + H+  (cytosol)
   Genes: TK1
   Evidence: PMID 1063125, 14519855, 3457791

9. HMR_4061, EC 3.6.1.39, 3.6.1.5
   H2O + UTP → H+ + Pi + UDP  (extracellular)
   Genes: ENTPD3 or ENTPD8 or ENTPD1
   Evidence: PMID 15652174, 16752921, 17095758

10. HMR_4083
   adenosine + ATP → ADP + AMP + H+  (mitochondria)
   Genes: DCK or ADK

11. HMR_4136, EC 3.6.5.1, 3.6.5.2, 3.6.5.3, 3.6.5.4, 3.6.5.5, 3.6.5.6
   GTP + H2O → GDP + H+ + Pi  (extracellular)
   Genes: DNM1 or LOC109276834 or EFL1 or GFM2 or EEF2 or ENTPD6 or ENTPD4 or ENTPD3 or ENTPD8 or DNM3 or DNM2 or ENTPD2 or EEF1A2 or GFM1 or EEF1A1 or TUFM or ENTPD5 or DNM1L or ENTPD1
   Evidence: PMID 15652174, 16752921, 17095758

12. HMR_4180, EC 2.7.1.48
   ATP + cytidine → ADP + CMP + H+  (cytosol)
   Genes: UCK1 or UCK2
   Evidence: PMID 132087, 64250

13. HMR_4185, EC 2.7.7.4
   ATP + H+ + sulfate → adenylyl sulfate + PPi  (cytosol)
   Genes: PAPSS2 or PAPSS1
   Evidence: PMID 10679223

14. HMR_4186, EC 2.7.1.25
   adenylyl sulfate + ATP → ADP + H+ + PAPS  (cytosol)
   Genes: PAPSS2 or PAPSS1
   Evidence: PMID 10679223, 11931637

15. HMR_4342, EC 3.6.1.5, 3.6.1.6
   H2O + IDP → H+ + IMP + Pi  (extracellular)
   Genes: LOC109276834 or ENTPD6 or ENTPD4 or ENTPD3 or ENTPD8 or ENTPD2 or ENTPD5 or ENTPD1
   Evidence: PMID 15652174, 16752921, 17095758

16. HMR_4344, EC 1.3.1.1
   5,6-Dihydrouracil + NAD+ ⇌ H+ + NADH + uracil  (cytosol)
   Evidence: PMID 1260500

17. HMR_4680, EC 2.4.2.3
   2-deoxy-D-ribose-1-phosphate + uracil ⇌ deoxyuridine + Pi  (cytosol)
   Genes: UPP1
   Evidence: PMID 14038100, 14156740, 6198074, 7838140

18. HMR_4641, EC 2.7.1.21
   ATP + deoxyuridine → ADP + dUMP + H+  (cytosol)
   Genes: TK1
   Evidence: PMID 1063125, 16630572, 3457791

19. HMR_4483, EC 2.7.1.21
   ATP + thymidine → ADP + dTMP + H+  (mitochondria)
   Genes: TK2
   Evidence: PMID 1063125, 14519855, 3457791

20. HMR_4516, EC 3.6.1.12
   dCDP + H2O → dCMP + H+ + Pi  (cytosol)
   Genes: DCTPP1
   Evidence: PMID 6121703

21. HMR_4507, EC 3.5.4.12
   dCMP + H2O → dUMP + NH3  (cytosol)
   Genes: DCTD
   Evidence: PMID 8448179

22. HMR_8450, EC 2.7.4.14
   dCDP + dGDP ⇌ dCMP + dGTP  (cytosol)
   Genes: ENSPPRG00000011257

23. HMR_8452, EC 2.7.4.14
   2 dCDP ⇌ dCMP + dCTP  (cytosol)
   Genes: ENSPPRG00000011257

24. HMR_8454, EC 2.7.4.14
   dADP + dCDP ⇌ dATP + dCMP  (cytosol)
   Genes: ENSPPRG00000011257

25. HMR_7160, EC 2.7.7.7
   0.3 dATP + 0.2 dCTP + 0.2 dGTP + 0.3 dTTP → DNA + PPi  (cytosol)
   Genes: (POLE4 and POLE3) or (POLD2 and POLD3 and POLD4 and ENSPPRG00000022895) or (POLA1 and POLA2) or (POLD2 and POLE and POLE4 and POLA1 and POLD3 and POLD4 and POLA2 and POLE3 and ENSPPRG00000022895 and POLE2) or POLB or TENT4A or POLI or POLQ or POLG or POLH or POLM or POLG2 or POLK or POLL or RFC5 or MYBBP1A or REV3L

26. HMR_7163, EC 3.1.11.2
   DNA + H2O → 0.3 dAMP + 0.2 dCMP + 0.2 dGMP + 0.3 dTMP + H+  (cytosol)
   Genes: (RAD9A and RAD1) or ENSPPRG00000004974 or TREX1 or TREX2

27. HMR_7802, EC 2.7.4.3
   2 dADP ⇌ dAMP + dATP  (cytosol)
   Genes: AK5

28. HMR_7869, EC 2.7.4.14
   dADP + UDP ⇌ dATP + UMP  (cytosol)
   Genes: ENSPPRG00000011257

29. HMR_8469, EC 2.7.4.14
   CDP + dADP ⇌ CMP + dATP  (cytosol)
   Genes: ENSPPRG00000011257

30. HMR_7863, EC 2.7.4.14
   CDP + UDP ⇌ CTP + UMP  (cytosol)
   Genes: ENSPPRG00000011257

31. HMR_7161, EC 2.7.7.6, 2.7.7.19, 2.7.7.52
   0.18 ATP + 0.3 CTP + 0.34 GTP + 0.18 UTP → PPi + RNA  (cytosol)
   Genes: (TUT1 or TUT7 or TUT4) and ENSPPRG00000000743 and POLR2E and POLR2B and POLRMT and POLR3A and POLR2C and LOC109266130 and POLR2H and POLR3H and POLR1H and POLR1E and POLR2G and POLR1B and POLR1A and POLR3E and POLR2I and POLR3GL and POLR3C and POLR1C and POLR3B and POLR2F and POLR3K and MTPAP and POLR2D and POLR3D and POLR3F and POLR2K

32. HMR_7164, EC 3.1.11.2
   H2O + RNA → 0.18 AMP + 0.3 CMP + 0.34 GMP + H+ + 0.18 UMP  (cytosol)
   Genes: (RAD9A and RAD1) or ENSPPRG00000004974 or TREX1 or TREX2

33. HMR_7865, EC 2.7.4.14
   2 UDP ⇌ UMP + UTP  (cytosol)
   Genes: ENSPPRG00000011257

34. HMR_7867, EC 2.7.4.14
   GDP + UDP ⇌ GTP + UMP  (cytosol)
   Genes: ENSPPRG00000011257

35. HMR_7871, EC 2.7.4.14
   dCDP + UDP ⇌ dCTP + UMP  (cytosol)
   Genes: ENSPPRG00000011257

36. HMR_8471, EC 2.7.4.14
   CDP + dCDP ⇌ CMP + dCTP  (cytosol)
   Genes: ENSPPRG00000011257

37. HMR_7873, EC 2.7.4.14
   dGDP + UDP ⇌ dGTP + UMP  (cytosol)
   Genes: ENSPPRG00000011257

38. HMR_8448, EC 2.7.4.14
   CDP + dGDP ⇌ CMP + dGTP  (cytosol)
   Genes: ENSPPRG00000011257

39. HMR_8456, EC 2.7.4.14
   dCDP + UDP ⇌ dCMP + UTP  (cytosol)
   Genes: ENSPPRG00000011257

40. HMR_8461, EC 2.7.4.3
   dCDP + GDP ⇌ dCMP + GTP  (cytosol)
   Genes: AK5

41. HMR_8463, EC 2.7.4.14
   CDP + dCDP ⇌ CTP + dCMP  (cytosol)
   Genes: ENSPPRG00000011257

42. HMR_8465, EC 2.7.4.14
   2 CDP ⇌ CMP + CTP  (cytosol)
   Genes: ENSPPRG00000011257

43. HMR_8467, EC 2.7.4.14
   CDP + UDP ⇌ CMP + UTP  (cytosol)
   Genes: ENSPPRG00000011257

44. HMR_4601, EC 2.7.1.113
   ATP + deoxyguanosine → ADP + dGMP + H+  (mitochondria)
   Genes: DGUOK
   Evidence: PMID 15748706

45. HMR_8481
   dADP + dGDP ⇌ dATP + dGMP  (mitochondria)

46. HMR_4633, EC 2.7.1.76
   ATP + deoxyadenosine → ADP + dAMP + H+  (cytosol)
   Genes: ADA
   Evidence: PMID 11812127, 202960

47. HMR_4806, EC 2.1.2.2
   10-formyl-THF + GAR → H+ + N-formyl-GAR + THF  (cytosol)
   Genes: GART
   Evidence: PMID 11381136, 4084560, 9265631

48. HMR_5394, EC 3.5.4.15
   guanosine + H2O → NH3 + xanthosine  (cytosol)
   Evidence: PMID 10348987, 14725335

49. HMR_7162, EC 2.7.7.8
   0.18 ADP + 0.3 CDP + 0.34 GDP + 0.18 UDP → Pi + RNA  (cytosol)
   Genes: (TUT1 or TUT7 or TUT4) and ENSPPRG00000000743 and POLR2E and POLR2B and POLRMT and POLR3A and POLR2C and LOC109266130 and POLR2H and POLR3H and POLR1H and POLR1E and POLR2G and POLR1B and POLR1A and POLR3E and POLR2I and POLR3GL and POLR3C and POLR1C and POLR3B and POLR2F and POLR3K and MTPAP and POLR2D and POLR3D and POLR3F and POLR2K

50. HMR_7713, EC 3.1.3.5
   AMP + H2O → adenosine + Pi  (lysosome)
   Genes: NT5C2 or NT5C or NT5M or NT5C3A or NT5E or NT5C1A or NT5C3B or NT5C1B

51. HMR_7716, EC 3.1.3.5
   H2O + UMP → Pi + uridine  (lysosome)
   Genes: NT5C2 or NT5C or NT5M or NT5C3A or NT5E or NT5C1A or NT5C3B or NT5C1B

52. HMR_7721, EC 3.1.3.5
   CMP + H2O → cytidine + Pi  (lysosome)
   Genes: NT5C2 or NT5C or NT5M or NT5C3A or NT5E or NT5C1A or NT5C3B or NT5C1B

53. HMR_7725, EC 3.1.3.-
   dTMP + H2O → Pi + thymidine  (lysosome)
   Genes: NT5C2 or NT5C or NT5M or NT5C3A or NT5E or NT5C1A or NT5C3B or NT5C1B

54. HMR_7728, EC 3.1.3.5
   GMP + H2O → guanosine + Pi  (lysosome)
   Genes: NT5C2 or NT5C or NT5M or NT5C3A or NT5E or NT5C1A or NT5C3B or NT5C1B

55. HMR_7800, EC 2.7.4.3
   ADP + GDP ⇌ AMP + GTP  (cytosol)
   Genes: AK5

56. HMR_7801, EC 2.7.4.10
   ADP + GDP ⇌ AMP + GTP  (mitochondria)
   Genes: AK3

57. HMR_7866, EC 2.7.4.14
   2 UDP ⇌ UMP + UTP  (nucleus)
   Genes: ENSPPRG00000011257

58. HMR_7864, EC 2.7.4.14
   CDP + UDP ⇌ CTP + UMP  (nucleus)
   Genes: ENSPPRG00000011257

59. HMR_7885, EC 2.7.4.6
   ADP + CTP ⇌ ATP + CDP  (nucleus)
   Genes: NME1 or LOC109247265

60. HMR_8449, EC 2.7.4.14
   CDP + dGDP ⇌ CMP + dGTP  (nucleus)
   Genes: ENSPPRG00000011257

61. HMR_7874, EC 2.7.4.14
   dGDP + UDP ⇌ dGTP + UMP  (nucleus)
   Genes: ENSPPRG00000011257

62. HMR_7888, EC 2.7.4.6
   ADP + dGTP ⇌ ATP + dGDP  (nucleus)
   Genes: NME1 or LOC109247265

63. HMR_8451, EC 2.7.4.14
   dCDP + dGDP ⇌ dCMP + dGTP  (nucleus)
   Genes: ENSPPRG00000011257

64. HMR_8453, EC 2.7.4.14
   2 dCDP ⇌ dCMP + dCTP  (nucleus)
   Genes: ENSPPRG00000011257

65. HMR_8455, EC 2.7.4.14
   dADP + dCDP ⇌ dATP + dCMP  (nucleus)
   Genes: ENSPPRG00000011257

66. HMR_7870, EC 2.7.4.14
   dADP + UDP ⇌ dATP + UMP  (nucleus)
   Genes: ENSPPRG00000011257

67. HMR_7892, EC 2.7.4.6
   ADP + dATP ⇌ ATP + dADP  (nucleus)
   Genes: NME1 or LOC109247265

68. HMR_8470, EC 2.7.4.14
   CDP + dADP ⇌ CMP + dATP  (nucleus)
   Genes: ENSPPRG00000011257

69. HMR_7868, EC 2.7.4.14
   GDP + UDP ⇌ GTP + UMP  (nucleus)
   Genes: ENSPPRG00000011257

70. HMR_7872, EC 2.7.4.14
   dCDP + UDP ⇌ dCTP + UMP  (nucleus)
   Genes: ENSPPRG00000011257

71. HMR_7891, EC 2.7.4.6
   ADP + dCTP ⇌ ATP + dCDP  (nucleus)
   Genes: NME1 or LOC109247265

72. HMR_8457, EC 2.7.4.14
   dCDP + UDP ⇌ dCMP + UTP  (nucleus)
   Genes: ENSPPRG00000011257

73. HMR_8459, EC 2.7.4.14
   ADP + dCDP ⇌ ATP + dCMP  (nucleus)
   Genes: ENSPPRG00000011257

74. HMR_8460, EC 2.7.4.14
   CDP + dCDP ⇌ CTP + dCMP  (nucleus)
   Genes: ENSPPRG00000011257

75. HMR_8466, EC 2.7.4.14
   2 CDP ⇌ CMP + CTP  (nucleus)
   Genes: ENSPPRG00000011257

76. HMR_8462, EC 2.7.4.14
   dCDP + GDP ⇌ dCMP + GTP  (nucleus)
   Genes: ENSPPRG00000011257

77. HMR_8478, EC 2.7.1.74
   ADP + dCMP + H+ ⇌ ATP + deoxycytidine  (nucleus)
   Genes: DCK

78. HMR_8479, EC 2.7.1.74
   dCMP + H+ + UDP ⇌ deoxycytidine + UTP  (nucleus)
   Genes: DCK

79. HMR_8480, EC 3.5.4.5
   deoxycytidine + H2O → deoxyuridine + NH3  (nucleus)
   Genes: AICDA

80. HMR_7884, EC 2.7.4.6
   ADP + UTP ⇌ ATP + UDP  (nucleus)
   Genes: NME1 or LOC109247265

81. HMR_8468, EC 2.7.4.14
   CDP + UDP ⇌ CMP + UTP  (nucleus)
   Genes: ENSPPRG00000011257

82. HMR_8472, EC 2.7.4.14
   CDP + dCDP ⇌ CMP + dCTP  (nucleus)
   Genes: ENSPPRG00000011257

83. HMR_7876, EC 2.7.4.14
   ADP + UDP ⇌ ATP + UMP  (nucleus)
   Genes: ENSPPRG00000011257

84. HMR_8458, EC 2.7.4.14
   ADP + CDP ⇌ ATP + CMP  (nucleus)
   Genes: ENSPPRG00000011257

85. HMR_8464, EC 2.7.4.14
   CDP + GDP ⇌ CMP + GTP  (nucleus)
   Genes: ENSPPRG00000011257

86. HMR_7875, EC 2.7.4.14
   ADP + UDP ⇌ ATP + UMP  (mitochondria)
   Genes: CMPK2

87. HMR_7717
   H2O + UMP → Pi + uridine  (mitochondria)
   Genes: NT5C2 or NT5C or NT5M or NT5C3A or NT5E or NT5C1A or NT5C3B or NT5C1B

88. HMR_7878, EC 2.7.4.6
   ADP + dITP ⇌ ATP + dIDP  (cytosol)
   Genes: NME4 or NME1 or LOC109247265 or NME5 or ENSPPRG00000008401 or NME6 or NME3 or NME7

89. HMR_7879, EC 3.6.1.19
   dITP + H2O → dIMP + H+ + PPi  (cytosol)
   Genes: ITPA

90. HMR_7880, EC 3.1.3.-
   dIMP + H2O → deoxyinosine + Pi  (cytosol)
   Genes: NT5C

91. HMR_7881, EC 2.7.4.6
   ADP + dITP ⇌ ATP + dIDP  (nucleus)
   Genes: NME1 or LOC109247265

92. HMR_7882, EC 2.7.4.6
   ADP + GTP ⇌ ATP + GDP  (nucleus)
   Genes: NME1 or LOC109247265

93. HMR_7883, EC 2.7.4.6
   ADP + UTP ⇌ ATP + UDP  (mitochondria)
   Genes: NME4 or NME1 or LOC109247265 or NME5 or ENSPPRG00000008401 or NME6 or ENSPPRG00000013288 or NME3 or NME7

94. HMR_7886, EC 2.7.4.6
   ADP + dTTP ⇌ ATP + dTDP  (mitochondria)
   Genes: NME4 or NME1 or LOC109247265 or NME5 or ENSPPRG00000008401 or NME6 or ENSPPRG00000013288 or NME3 or NME7

95. HMR_7887, EC 2.7.4.6
   ADP + dTTP ⇌ ATP + dTDP  (nucleus)
   Genes: NME1 or LOC109247265

96. HMR_7889, EC 2.7.4.6
   ADP + dUTP ⇌ ATP + dUDP  (nucleus)
   Genes: NME1 or LOC109247265

97. HMR_7890, EC 2.7.4.6
   ADP + dCTP ⇌ ATP + dCDP  (mitochondria)
   Genes: NME4 or NME1 or LOC109247265 or NME5 or ENSPPRG00000008401 or NME6 or ENSPPRG00000013288 or NME3 or NME7

98. HMR_7893, EC 2.7.4.6
   ADP + ITP ⇌ ATP + IDP  (nucleus)
   Genes: NME1 or LOC109247265

99. HMR_7894, EC 2.7.4.6
   ADP + dITP ⇌ ATP + dIDP  (mitochondria)
   Genes: NME4 or NME1 or LOC109247265 or NME5 or ENSPPRG00000008401 or NME6 or ENSPPRG00000013288 or NME3 or NME7

100. HMR_7895, EC 2.7.4.6
   ADP + ITP ⇌ ATP + IDP  (mitochondria)
   Genes: NME4 or NME1 or LOC109247265 or NME5 or ENSPPRG00000008401 or NME6 or ENSPPRG00000013288 or NME3 or NME7

101. HMR_8083, EC 3.1.4.35
   cGMP + H2O → GMP + H+  (nucleus)
   Genes: IL18BP or PDE3A or PDE3B or PDE5A or PDE6A or PDE1B or PDE6H or PDE4C or PDE1C or PDE7A or PDE6C or PDE9A or PDE8A or PDE4B or PDE10A or PDE8B or PDE6B or LOC109246432 or PDE6D or PDE11A or PDE6G or PDE2A or PDE4A or PDE1A or PDE7B

102. HMR_8085, EC 3.1.4.17
   cGMP + H2O → GMP + H+  (Golgi apparatus)
   Genes: IL18BP or PDE3A or PDE3B or PDE5A or PDE6A or PDE1B or PDE6H or PDE4C or PDE1C or PDE7A or PDE6C or PDE9A or PDE8A or PDE4B or PDE10A or PDE8B or PDE6B or LOC109246432 or PDE6D or PDE11A or PDE6G or PDE2A or PDE4A or PDE1A or PDE7B

103. HMR_8087, EC 3.1.4.17
   cAMP + H2O → AMP + H+  (Golgi apparatus)
   Genes: IL18BP or PDE3A or PDE3B or PDE5A or PDE6A or PDE1B or PDE6H or PDE4C or PDE1C or PDE7A or PDE6C or PDE9A or PDE8A or PDE4B or PDE10A or PDE8B or PDE6B or LOC109246432 or PDE6D or PDE11A or PDE6G or PDE2A or PDE4A or PDE1A or PDE7B

104. HMR_8443, EC 3.6.1.13
   ADP-glucose + H2O → AMP + glucose-1-phosphate + 2 H+  (cytosol)
   Genes: NUDT9 or NUDT5 or ADPRM

105. HMR_8444, EC 3.6.1.13
   ADP-mannose + H2O → AMP + 2 H+ + mannose-1-phosphate  (cytosol)
   Genes: NUDT9 or NUDT5 or ADPRM

106. HMR_8445
   ATP + cytidine → ADP + CMP + H+  (mitochondria)
   Genes: UCK1 or UCK2

107. HMR_8446, EC 3.5.4.5
   cytidine + H2O → NH3 + uridine  (nucleus)
   Genes: AICDA

108. HMR_8473, EC 3.5.4.4
   deoxyadenosine + H2O → deoxyinosine + NH3  (extracellular)
   Genes: ADA

109. HMR_8474, EC 3.6.1.5, 3.6.1.6, 3.6.1.42
   ATP + 2 H2O → AMP + 2 H+ + 2 Pi  (extracellular)
   Genes: LOC109276834 or ENTPD6 or ENTPD4 or ENTPD3 or ENTPD8 or ENTPD2 or ENTPD5 or ENTPD1

110. HMR_8477
   ADP + dCMP + H+ ⇌ ATP + deoxycytidine  (mitochondria)
   Genes: DCK

111. HMR_8482, EC 1.8.1.9
   H+ + NADPH + oxidized thioredoxin → NADP+ + thioredoxin  (mitochondria)
   Genes: TXNRD2 or TXNRD3 or TXNRD1

112. HMR_8483, EC 3.6.1.23
   dUTP + H2O → dUMP + H+ + PPi  (nucleus)
   Genes: LOC109273815 or DUT

113. HMR_8484
   ATP + inosine → ADP + H+ + IMP  (mitochondria)

114. HMR_8485, EC 3.6.1.6
   H2O + UDP → H+ + Pi + UMP  (Golgi apparatus)
   Genes: LOC109276834 or ENTPD6 or ENTPD4

115. HMR_8486, EC 2.4.2.1
   adenosine + Pi ⇌ adenine + ribose-1-phosphate  (cytosol)
   Genes: PNP

116. HMR_8487, EC 3.1.3.5
   H2O + UMP → Pi + uridine  (extracellular)
   Genes: NT5C3A or NT5E

117. HMR_8488, EC 3.6.1.19
   H2O + XTP → H+ + PPi + xanthosine-5-phosphate  (cytosol)
   Genes: ITPA

118. HMR_8489, EC 3.6.1.19
   H2O + ITP → H+ + IMP + PPi  (cytosol)
   Genes: ITPA

119. HMR_8493, EC 3.1.3.2
   dCMP + H2O → deoxycytidine + Pi  (lysosome)
   Genes: ACP2

120. HMR_8494, EC 3.1.3.2
   dAMP + H2O → deoxyadenosine + Pi  (lysosome)
   Genes: ACP2

121. HMR_8495, EC 3.1.3.2
   dGMP + H2O → deoxyguanosine + Pi  (lysosome)
   Genes: ACP2

122. ADPribose Diphosphatase, Mitochondrial, EC 3.6.1.13
   H2O + ADP-ribose → AMP + 2 H+ + ribose-5-phosphate  (mitochondria)
   Genes: NUDT9
   Evidence: PMID 12427752, 12948489, 15347676

123. HMR_4640, EC 2.7.4.4, 2.7.4.9
   ATP + dUMP → ADP + dUDP  (mitochondria)
   Genes: DTYMK
   Evidence: PMID 13363863

124. HMR_6625, EC 2.7.1.21
   ATP + deoxyuridine → ADP + dUMP + H+  (mitochondria)
   Genes: TK2

125. HMR_6626, EC 3.1.3.-
   dUMP + H2O → deoxyuridine + Pi  (mitochondria)
   Genes: NT5C or NT5M